Nitrate reduction (assimilation) in Microvirga lotononidis

Class: Nitrogen metabolism. Proteins placed by automatic annotation (unreviewed entries).

Other members. Genes: MicloDRAFT_00032560 (I4YRW4)
